GDP-L-fucose biosynthesis via de novo pathway in Streptomyces qinglanensis

Class: Nucleotide-sugar biosynthesis. Proteins placed by automatic annotation (unreviewed entries).

Sub-pathway: GDP-L-fucose from GDP-alpha-D-mannose
Step 2 of 2: GDP-L-fucose synthase (EC 1.1.1.271). Genes: fcl (SAMN05421870_101582, A0A1H9NRD2)
  GDP-beta-L-fucose + NADP(+) = GDP-4-dehydro-alpha-D-rhamnose + NADPH + H(+) [RHEA:18885]
